MapMan bin: Lipid metabolism > fatty acid synthesis > citrate shuttle > ATP-dependent citrate lyase complex > alpha chain
Species: Cyanidioschyzon merolae
Database: MapMan bin assignment (Mercator4 X4, Ensembl Plants 39)
Identifier: 5.1.1.2.1
Parent bin: Lipid metabolism > fatty acid synthesis > citrate shuttle > ATP-dependent citrate lyase complex

Genes assigned to this bin (1):
- CYME_CMB118C (ATP citrate lyase)
